# Alanine, aspartate and glutamate metabolism - Cytobacillus spongiae
KEGG pathway cspg00250
Organism: Cytobacillus spongiae (Prokaryotes > Bacteria > Bacilli > Cytobacillus)
Derived from the reference map by orthology, which does not show that the pathway is active here.
Class: Metabolism > Amino acid metabolism

## Reactions
* 4-Aminobutanoate <=> Succinate semialdehyde. 4-Aminobutanoate + 2-Oxoglutarate <=> Succinate semialdehyde + L-Glutamate (R01648, EC 2.6.1.19). Catalysed by 4-aminobutyrate aminotransferase / (S)-3-amino-2-methylpropionate transaminase / 5-aminovalerate transaminase: gabT (LS684_12475).
* L-Glutamate <=> Ammonia + 2-Oxoglutarate. L-Glutamate + NAD+ + H2O <=> 2-Oxoglutarate + Ammonia + NADH + H+ (R00243, EC 1.4.1.2). Catalysed by glutamate dehydrogenase: LS684_13445, LS684_17190.
* L-Glutamate <=> Ammonia + 2-Oxoglutarate. L-Glutamate + NADP+ + H2O <=> 2-Oxoglutarate + Ammonia + NADPH + H+ (R00248, EC 1.4.1.13). Catalysed by glutamate synthase (NADPH) large chain: LS684_04010.
* L-Glutamine + 2-Oxoglutarate => L-Glutamate. 2 L-Glutamate + NADP+ <=> L-Glutamine + 2-Oxoglutarate + NADPH + H+ (R00114, EC 1.4.1.13). Catalysed by glutamate synthase (NADPH) large chain: LS684_04010.
* L-Glutamate => L-Glutamine. ATP + L-Glutamate + Ammonia <=> ADP + Orthophosphate + L-Glutamine (R00253, EC 6.3.1.2). Catalysed by glutamine synthetase: glnA (LS684_08780), glnA (LS684_20910).
* L-Glutamine => Ammonia + L-Glutamate. L-Glutamine + H2O <=> L-Glutamate + Ammonia (R00256, EC 3.5.1.2, 6.3.5.5). Catalysed by glutaminase: glsA (LS684_19895); carbamoyl-phosphate synthase large subunit: LS684_06020, carB (LS684_07885); carbamoyl-phosphate synthase small subunit: LS684_06015, LS684_07880; phosphoribosylformylglycinamidine synthase subunit PurQ / glutaminase: purQ (LS684_02290).
* L-Glutamine => Carbamoyl phosphate. 2 ATP + L-Glutamine + HCO3- + H2O <=> 2 ADP + Orthophosphate + L-Glutamate + Carbamoyl phosphate (R00575, EC 6.3.5.5). Catalysed by carbamoyl-phosphate synthase large subunit: LS684_06020, carB; carbamoyl-phosphate synthase small subunit: LS684_06015, LS684_07880.
* L-Glutamine => D-Glucosamine 6-phosphate. L-Glutamine + D-Fructose 6-phosphate <=> L-Glutamate + D-Glucosamine 6-phosphate (R00768, EC 2.6.1.16). Catalysed by glutamine---fructose-6-phosphate transaminase (isomerizing): glmS (LS684_01035).
* L-Glutamine => 5-Phosphoribosylamine. 5-Phosphoribosylamine + Diphosphate + L-Glutamate <=> L-Glutamine + 5-Phospho-alpha-D-ribose 1-diphosphate + H2O (R01072, EC 2.4.2.14). Catalysed by amidophosphoribosyltransferase: purF (LS684_02300).
* (S)-1-Pyrroline-5-carboxylate <=> L-Glutamate. (S)-1-Pyrroline-5-carboxylate + NAD+ + 2 H2O <=> L-Glutamate + NADH + H+ (R00707, EC 1.2.1.88). Catalysed by 1-pyrroline-5-carboxylate dehydrogenase: pruA (LS684_02365), pruA (LS684_17200).
* (S)-1-Pyrroline-5-carboxylate <=> L-Glutamate. (S)-1-Pyrroline-5-carboxylate + NADP+ + 2 H2O <=> L-Glutamate + NADPH + H+ (R00708, EC 1.2.1.88). Catalysed by 1-pyrroline-5-carboxylate dehydrogenase: pruA.
* Pyruvate => L-Alanine. L-Alanine + NAD+ + H2O <=> Pyruvate + Ammonia + NADH + H+ (R00396, EC 1.4.1.1). Catalysed by alanine dehydrogenase: ald (LS684_16135).
* L-Aspartate <=> Oxaloacetate. L-Aspartate + 2-Oxoglutarate <=> Oxaloacetate + L-Glutamate (R00355, EC 2.6.1.1). Catalysed by aspartate aminotransferase: LS684_13145.
* L-Aspartate => Oxaloacetate. L-Aspartate + H2O + Oxygen <=> Oxaloacetate + Ammonia + Hydrogen peroxide (R00357, EC 1.4.3.16). Catalysed by L-aspartate oxidase: nadB (LS684_15350).
* L-Asparagine => L-Aspartate. L-Asparagine + H2O <=> L-Aspartate + Ammonia (R00485, EC 3.5.1.1). Catalysed by L-asparaginase: LS684_13435.
* L-Aspartate => Fumarate. L-Aspartate <=> Fumarate + Ammonia (R00490, EC 4.3.1.1). Catalysed by aspartate ammonia-lyase: aspA (LS684_06435).
* L-Aspartate <=> L-Asparagine. ATP + L-Aspartate + L-Glutamine + H2O <=> AMP + Diphosphate + L-Asparagine + L-Glutamate (R00578, EC 6.3.5.4). Catalysed by asparagine synthase (glutamine-hydrolysing): asnB (LS684_05835), asnB (LS684_16745).
* L-Aspartate => N6-(1,2-Dicarboxyethyl)-AMP. GTP + IMP + L-Aspartate <=> GDP + Orthophosphate + N6-(1,2-Dicarboxyethyl)-AMP (R01135, EC 6.3.4.4). Catalysed by adenylosuccinate synthase: LS684_20365.
* N6-(1,2-Dicarboxyethyl)-AMP => Fumarate. N6-(1,2-Dicarboxyethyl)-AMP <=> Fumarate + AMP (R01083, EC 4.3.2.2). Catalysed by adenylosuccinate lyase: purB (LS684_02275).
* L-Aspartate => N-Carbamoyl-L-aspartate. Carbamoyl phosphate + L-Aspartate <=> Orthophosphate + N-Carbamoyl-L-aspartate (R01397, EC 2.1.3.2). Catalysed by aspartate carbamoyltransferase catalytic subunit: LS684_07870.
* L-Aspartate => N-(L-Arginino)succinate. ATP + L-Citrulline + L-Aspartate <=> AMP + Diphosphate + N-(L-Arginino)succinate (R01954, EC 6.3.4.5). Catalysed by argininosuccinate synthase: LS684_16160.
* N-(L-Arginino)succinate => Fumarate. N-(L-Arginino)succinate <=> Fumarate + L-Arginine (R01086, EC 4.3.2.1). Catalysed by argininosuccinate lyase: argH (LS684_16155).

## Compounds on the reference map, across all species
Ammonia; Pyruvate; L-Glutamate; 2-Oxoglutarate; Oxaloacetate; L-Alanine; Succinate; L-Aspartate; L-Glutamine; Fumarate; L-Asparagine; Citrate; Carbamoyl phosphate; Succinate semialdehyde; 4-Aminobutanoate; D-Glucosamine 6-phosphate; D-Aspartate; N-Carbamoyl-L-aspartate; 2-Oxoglutaramate; N-Acetyl-L-aspartate; 2-Oxosuccinamate; 5-Phosphoribosylamine; N-(L-Arginino)succinate; N6-(1,2-Dicarboxyethyl)-AMP; (S)-1-Pyrroline-5-carboxylate; N-Acetylaspartylglutamate; beta-Citryl-L-glutamate; N-Acetylaspartylglutamylglutamate

## Related pathways
* Glycolysis / Gluconeogenesis; Citrate cycle (TCA cycle); Arginine biosynthesis; Purine metabolism; Pyrimidine metabolism; Glycine, serine and threonine metabolism; Monobactam biosynthesis; Lysine biosynthesis; Arginine and proline metabolism; Histidine metabolism; beta-Alanine metabolism; Cyanoamino acid metabolism; D-Amino acid metabolism; Glutathione metabolism; Amino sugar and nucleotide sugar metabolism; Pyruvate metabolism; Glyoxylate and dicarboxylate metabolism; Butanoate metabolism; C5-Branched dibasic acid metabolism; Nicotinate and nicotinamide metabolism; Pantothenate and CoA biosynthesis; Porphyrin metabolism; Nitrogen metabolism
